Glycerol fermentation in Cladophialophora bantiana CBS 173.52

Class: Polyol metabolism. Proteins placed by automatic annotation (unreviewed entries).

Sub-pathway: glycerone phosphate from glycerol (oxidative route)
Step 2 of 2: glycerone kinase (EC 2.7.1.29); triokinase (EC 2.7.1.28). Genes: Z519_08497 (A0A0D2I1D1)
  dihydroxyacetone + ATP = dihydroxyacetone phosphate + ADP + H(+) [RHEA:15773]
  D-glyceraldehyde + ATP = D-glyceraldehyde 3-phosphate + ADP + H(+) [RHEA:13941]
